Pyrimidine metabolism - Desulfuromonas versatilis
KEGG pathway dve00240
Organism: Desulfuromonas versatilis (Prokaryotes > Bacteria > Thermodesulfobacteriota > Desulfuromonas)
Genes are placed on KEGG's reference pathway by orthology. The organism may not use every step.
Class: Metabolism > Nucleotide metabolism

Pyrimidine ribonucleotide biosynthesis, UMP => UDP/UTP,CDP/CTP (module M00052, complete in this genome)
1. UMP <=> UDP. ATP + UMP <=> ADP + UDP (R00158, EC 2.7.4.22). Catalysed by uridylate kinase: pyrH_1 (DESUT3_25350).
2. UDP <=> UTP. ATP + UDP <=> ADP + UTP (R00156, EC 2.7.4.6). Catalysed by nucleoside-diphosphate kinase: ndk (DESUT3_26290).
3. UTP => CTP. ATP + UTP + Ammonia <=> ADP + Orthophosphate + CTP (R00571, EC 6.3.4.2). Catalysed by CTP synthase: pyrG (DESUT3_25640). Alternatively: ATP + UTP + L-Glutamine + H2O <=> ADP + Orthophosphate + CTP + L-Glutamate (R00573, EC 6.3.4.2). Catalysed by CTP synthase: pyrG.
4. CTP <=> CDP. ATP + CDP <=> ADP + CTP (R00570, EC 2.7.4.6). Catalysed by nucleoside-diphosphate kinase: ndk.

De novo pyrimidine biosynthesis, glutamine (+ PRPP) => UMP (module M00051, partly present)
1. L-Glutamine => Carbamoyl phosphate. 2 ATP + L-Glutamine + HCO3- + H2O <=> 2 ADP + Orthophosphate + L-Glutamate + Carbamoyl phosphate (R00575, EC 6.3.5.5). Catalysed by carbamoyl-phosphate synthase large subunit: carB (DESUT3_20660), DESUT3_28800; carbamoyl-phosphate synthase small subunit: carA (DESUT3_20650).
2. Carbamoyl phosphate => N-Carbamoyl-L-aspartate. Carbamoyl phosphate + L-Aspartate <=> Orthophosphate + N-Carbamoyl-L-aspartate (R01397, EC 2.1.3.2). Catalysed by aspartate carbamoyltransferase catalytic subunit: pyrB (DESUT3_20630).
3. N-Carbamoyl-L-aspartate <=> (S)-Dihydroorotate. (S)-Dihydroorotate + H2O <=> N-Carbamoyl-L-aspartate (R01993, EC 3.5.2.3). Catalysed by dihydroorotase: pyrC (DESUT3_20640).
4. (S)-Dihydroorotate <=> Orotate. (S)-Dihydroorotate + Fumarate <=> Orotate + Succinate (R01867, EC 1.3.98.1). Catalysed by dihydroorotate dehydrogenase (fumarate): DESUT3_21070. Alternatively: (S)-Dihydroorotate + NAD+ <=> Orotate + H+ + NADH (R01869, EC 1.3.1.14). Catalysed by dihydroorotate dehydrogenase electron transfer subunit: pyrK (DESUT3_22340); dihydroorotate dehydrogenase (NAD+) catalytic subunit: pyrD (DESUT3_22330).
5. Orotate + 5-Phospho-alpha-D-ribose 1-diphosphate <=> Orotidine 5'-phosphate. Orotidine 5'-phosphate + Diphosphate <=> Orotate + 5-Phospho-alpha-D-ribose 1-diphosphate (R01870, EC 2.4.2.10). Catalysed by orotate phosphoribosyltransferase: pyrE (DESUT3_19360).
6. Orotidine 5'-phosphate => UMP. Orotidine 5'-phosphate <=> UMP + CO2 (R00965, EC 4.1.1.23). Catalysed by orotidine-5'-phosphate decarboxylase: pyrF (DESUT3_10930).

Pyrimidine deoxyribonucleotide biosynthesis, UDP => dTTP (module M00938, partly present)
1. UDP => dUDP. dUDP + Thioredoxin disulfide + H2O <=> Thioredoxin + UDP (R02018, EC 1.17.4.1). Catalysed by ribonucleoside-diphosphate reductase alpha chain: nrdJ_1 (DESUT3_24180), nrdJ_2 (DESUT3_29750).
2. dUDP <=> dUTP. ATP + dUDP <=> ADP + dUTP (R02331, EC 2.7.4.6). Catalysed by nucleoside-diphosphate kinase: ndk.
3. dUTP => dUMP. dUTP + H2O <=> dUMP + Diphosphate (R02100, EC 3.6.1.23). Catalysed by dUTP diphosphatase: dut (DESUT3_19040).
4. dUMP => dTMP. 5,10-Methylenetetrahydrofolate + dUMP + NADPH + H+ <=> Tetrahydrofolate + dTMP + NADP+ (R06613, EC 2.1.1.148). Catalysed by thymidylate synthase (FAD): thyX (DESUT3_35770).
5. dTMP => dTDP. ATP + dTMP <=> ADP + dTDP (R02094, EC 2.7.4.9). Catalysed by dTMP kinase: tmk (DESUT3_22020).
6. dTDP <=> dTTP. ATP + dTDP <=> ADP + dTTP (R02093, EC 2.7.4.6). Catalysed by nucleoside-diphosphate kinase: ndk.

Deoxyribonucleotide biosynthesis, ADP/GDP/CDP/UDP => dATP/dGTP/dCTP/dUTP (module M00053, partly present)
1. ADP => dADP. dADP + Thioredoxin disulfide + H2O <=> Thioredoxin + ADP (R02017, EC 1.17.4.1). Catalysed by ribonucleoside-diphosphate reductase alpha chain: nrdJ_1, nrdJ_2.
2. dADP => dATP. ATP + dADP <=> ADP + dATP (R01137, EC 2.7.4.6). Catalysed by nucleoside-diphosphate kinase: ndk.
3. New starting compound: GDP => dGDP. dGDP + Thioredoxin disulfide + H2O <=> GDP + Thioredoxin (R02019, EC 1.17.4.1). Catalysed by ribonucleoside-diphosphate reductase alpha chain: nrdJ_1, nrdJ_2.
4. dGDP => dGTP. ATP + dGDP <=> ADP + dGTP (R01857, EC 2.7.4.6). Catalysed by nucleoside-diphosphate kinase: ndk.
5. New starting compound: CDP => dCDP. dCDP + Thioredoxin disulfide + H2O <=> Thioredoxin + CDP (R02024, EC 1.17.4.1). Catalysed by ribonucleoside-diphosphate reductase alpha chain: nrdJ_1, nrdJ_2.
6. dCDP <=> dCTP. ATP + dCDP <=> ADP + dCTP (R02326, EC 2.7.4.6). Catalysed by nucleoside-diphosphate kinase: ndk.
7. New starting compound: UDP => dUDP. Reaction R02018 (nrdJ_1, nrdJ_2), as in step 1 of module M00938.
8. dUDP <=> dUTP. Reaction R02331 (ndk), as in step 2 of module M00938.

Further reactions
- Uracil => UMP. UMP + Diphosphate <=> Uracil + 5-Phospho-alpha-D-ribose 1-diphosphate (R00966, EC 2.4.2.9). Catalysed by uracil phosphoribosyltransferase: upp (DESUT3_22080); pyrimidine operon attenuation protein / uracil phosphoribosyltransferase: pyrR (DESUT3_20620).
- UMP => Uridine. UMP + H2O <=> Uridine + Orthophosphate (R00963, EC 3.1.3.5). Catalysed by 5'-nucleotidase: DESUT3_15510; 5'/3'-nucleotidase: surE (DESUT3_21690).
- Uridine <=> Uracil. Uridine + Orthophosphate <=> Uracil + alpha-D-Ribose 1-phosphate (R01876, EC 2.4.2.2). Catalysed by purine/pyrimidine-nucleoside phosphorylase: DESUT3_32970.
- dUMP => dUDP. ATP + dUMP <=> ADP + dUDP (R02098, EC 2.7.4.9). Catalysed by dTMP kinase: tmk.
- dUMP => Deoxyuridine. dUMP + H2O <=> Deoxyuridine + Orthophosphate (R02102, EC 3.1.3.5). Catalysed by 5'-nucleotidase: DESUT3_15510; 5'/3'-nucleotidase: surE.
- dTMP => Thymidine. dTMP + H2O <=> Thymidine + Orthophosphate (R01569, EC 3.1.3.5). Catalysed by 5'-nucleotidase: DESUT3_15510; 5'/3'-nucleotidase: surE.
- Thymidine <=> Thymine + 2-Deoxy-D-ribose 1-phosphate. Thymidine + Orthophosphate <=> Thymine + 2-Deoxy-D-ribose 1-phosphate (R01570, EC 2.4.2.2). Catalysed by purine/pyrimidine-nucleoside phosphorylase: DESUT3_32970.
- dTTP => dTMP. dTTP + H2O <=> dTMP + Diphosphate (R11323, EC 3.6.1.9, 3.6.1.-). Catalysed by nucleoside triphosphate diphosphatase: mazG (DESUT3_18200); nucleoside triphosphate pyrophosphatase: DESUT3_34360.
- UTP => UMP. UTP + H2O <=> UMP + Diphosphate (R00662, EC 3.6.1.9, 3.6.1.-). Catalysed by nucleoside triphosphate diphosphatase: mazG; nucleoside triphosphate pyrophosphatase: DESUT3_34360.
- UTP => dUTP. UTP + Formate <=> dUTP + CO2 + H2O (R11635, EC 1.1.98.6). Catalysed by ribonucleoside-triphosphate reductase (formate): DESUT3_08560.
- CTP => CMP. CTP + H2O <=> CMP + Diphosphate (R00515, EC 3.6.1.9, 3.6.1.-). Catalysed by nucleoside triphosphate diphosphatase: mazG; nucleoside triphosphate pyrophosphatase: DESUT3_34360.
- Cytosine => Uracil. Cytosine + H2O <=> Uracil + Ammonia (R00974, EC 3.5.4.1). Catalysed by cytosine/creatinine deaminase: DESUT3_05150.
- Cytosine <=> Cytidine. Cytidine + Orthophosphate <=> Cytosine + alpha-D-Ribose 1-phosphate (R02296, EC 2.4.2.2). Catalysed by purine/pyrimidine-nucleoside phosphorylase: DESUT3_32970.
- CMP => Cytidine. CMP + H2O <=> Cytidine + Orthophosphate (R00511, EC 3.1.3.5). Catalysed by 5'-nucleotidase: DESUT3_15510; 5'/3'-nucleotidase: surE.
- CMP <=> CDP. ATP + CMP <=> ADP + CDP (R00512, EC 2.7.4.25). Catalysed by CMP/dCMP kinase: cmk (DESUT3_24910).
- dCMP => dUMP. dCMP + H2O <=> dUMP + Ammonia (R01663, EC 3.5.4.12). Catalysed by dCMP deaminase: DESUT3_18310.
- dCMP => Deoxycytidine. dCMP + H2O <=> Deoxycytidine + Orthophosphate (R01664, EC 3.1.3.5). Catalysed by 5'-nucleotidase: DESUT3_15510; 5'/3'-nucleotidase: surE.
- dCMP <=> dCDP. ATP + dCMP <=> ADP + dCDP (R01665, EC 2.7.4.25). Catalysed by CMP/dCMP kinase: cmk.
- 2'-Deoxy-5-hydroxymethylcytidine-5'-diphosphate => 2'-Deoxy-5-hydroxymethylcytidine-5'-triphosphate. 2'-Deoxy-5-hydroxymethylcytidine-5'-diphosphate + ATP <=> 2'-Deoxy-5-hydroxymethylcytidine-5'-triphosphate + ADP (R00139, EC 2.7.4.6). Catalysed by nucleoside-diphosphate kinase: ndk.
- CTP => 3',5'-Cyclic CMP. CTP <=> 3',5'-Cyclic CMP + Diphosphate (R00574, EC 4.6.1.6). Catalysed by cytidylate cyclase: DESUT3_27090.
- CTP => dCTP. CTP + Formate <=> dCTP + CO2 + H2O (R11636, EC 1.1.98.6). Catalysed by ribonucleoside-triphosphate reductase (formate): DESUT3_08560.
- 5-Methylcytosine => Thymine. 5-Methylcytosine + H2O <=> Thymine + Ammonia (R01411, EC 3.5.4.1). Catalysed by cytosine/creatinine deaminase: DESUT3_05150.
- 2',3'-Cyclic UMP => 3'-UMP. 2',3'-Cyclic UMP + H2O <=> 3'-UMP (R03538, EC 3.1.4.16). Catalysed by 2',3'-cyclic-nucleotide 2'-phosphodiesterase: DESUT3_12410.
- 3'-UMP => Uridine. 3'-UMP + H2O <=> Uridine + Orthophosphate (R01877, EC 3.1.3.6). Catalysed by 5'/3'-nucleotidase: surE.
- 2',3'-Cyclic CMP => 3'-CMP. 2',3'-Cyclic CMP + H2O <=> 3'-CMP (R03929, EC 3.1.4.16). Catalysed by 2',3'-cyclic-nucleotide 2'-phosphodiesterase: DESUT3_12410.
- 3'-CMP => Cytidine. 3'-CMP + H2O <=> Cytidine + Orthophosphate (R02370, EC 3.1.3.6). Catalysed by 5'/3'-nucleotidase: surE.

Modules complete in this genome
- Pyrimidine ribonucleotide biosynthesis, UMP => UDP/UTP,CDP/CTP (M00052)
